Organism: Fusarium anthophilum. Proteins placed by automatic annotation (unreviewed entries).

Other members. Genes: FANTH_12928 (A0A8H4YQV0)

Pathway: S-adenosylmethioninamine biosynthesis (amine and polyamine biosynthesis) in Fusarium anthophilum.
